Pathway: Fluorobenzoate degradation - Shewanella vesiculosa
KEGG pathway svm00364
Organism: Shewanella vesiculosa (Prokaryotes > Bacteria > other Gammaproteobacteria > Shewanella)
Derived from the reference map by orthology, which does not show that the pathway is active here.
Only part of this genome's gene assignments is listed here.
Class: Metabolism > Xenobiotics biodegradation and metabolism

[Reactions]
- 5-Fluoromuconolactone => 2-Maleylacetate. 5-Fluoromuconolactone + H2O <=> 2-Maleylacetate + Hydrofluoric acid (R08120, EC 3.1.1.45). Catalysed by carboxymethylenebutenolidase: KDH10_001045, KDH10_002635.
- 4-Fluoromuconolactone => 2-Maleylacetate. 4-Fluoromuconolactone + H2O <=> 2-Maleylacetate + Hydrofluoric acid (R08121, EC 3.1.1.45). Catalysed by carboxymethylenebutenolidase: KDH10_001045, KDH10_002635.
